MapMan bin: Carbohydrate metabolism > nucleotide sugar biosynthesis > UDP-L-arabinose biosynthesis > salvage biosynthesis
Species: Petunia axillaris
Database: MapMan bin assignment (PLAZA 5.0)
Identifier: 3.13.7.2
Parent bin: Carbohydrate metabolism > nucleotide sugar biosynthesis > UDP-L-arabinose biosynthesis
Child terms with annotated genes: Carbohydrate metabolism > nucleotide sugar biosynthesis > UDP-L-arabinose biosynthesis > salvage biosynthesis > L-arabinose kinase (2)

Carbohydrate metabolism > nucleotide sugar biosynthesis > UDP-L-arabinose biosynthesis > salvage biosynthesis > L-arabinose kinase (2):
Peaxi162Scf00320g00216, Peaxi162Scf00213g00943
